A KEGG organism pathway
Organism: Pseudoxanthomonas mexicana (Prokaryotes > Bacteria > other Gammaproteobacteria > Pseudoxanthomonas)
Genes are placed on KEGG's reference pathway by orthology. The organism may not use every step.

Interactions and regulation (reference wiring, genes placed by orthology):
- moaD binds moeB.
- moaD activates H4W19_01470 [MOCS2B].

Genes:
- H4W19_07575: sulfurtransferase [K01011; EC 2.8.1.1, 2.8.1.2]
- mnmA (H4W19_03655): tRNA 2-thiouridine(34) synthase MnmA [K00566; EC 2.8.1.13]
- H4W19_01470: molybdenum cofactor biosynthesis protein MoaE [K03635; EC 2.8.1.12]
- moaA (H4W19_01455): GTP 3',8-cyclase MoaA [K03639; EC 4.1.99.22]
- moaD (H4W19_01465): molybdopterin converting factor subunit 1 [K03636]
- moeB (H4W19_04885): molybdopterin-synthase adenylyltransferase MoeB [K21147; EC 2.7.7.80, 2.7.7.-, 2.8.1.11, 2.8.1.-]
- moaC (H4W19_01460): cyclic pyranopterin monophosphate synthase MoaC [K03637; EC 4.6.1.17]
- moaB (H4W19_17810): molybdenum cofactor biosynthesis protein B [K03638; EC 2.7.7.75]
- thiS (H4W19_16720): sulfur carrier protein ThiS [K03154]

Name of this pathway: Sulfur relay system - Pseudoxanthomonas mexicana
KEGG pathway pmex04122
Class: Genetic Information Processing > Folding, sorting and degradation
